MapMan bin: Cell wall organisation > cellulose > cellulose synthase complex (CSC) > microtubule-dependent CSC insertion > matrix polysaccharide-trafficking kinesin (FRA)
Species: Solanum lycopersicum
Database: MapMan bin assignment (MapMan store resource 539)
Identifier: 21.1.1.4.4
Parent bin: Cell wall organisation > cellulose > cellulose synthase complex (CSC) > microtubule-dependent CSC insertion

Genes assigned to this bin (1):
- LOC101247910 (kinesin-like protein KIN-4A)
